L-isoleucine biosynthesis in Saccharomonospora azurea NA-128

Class: Amino-acid biosynthesis. Proteins placed by automatic annotation (unreviewed entries).

Sub-pathway: 2-oxobutanoate from L-threonine
Step 1 of 1: threonine ammonia-lyase (EC 4.3.1.19). Genes: SacazDRAFT_01936 (H8GDR0), ilvA (SacazDRAFT_01039, H8GF39)
  L-threonine = 2-oxobutanoate + NH4(+) [RHEA:22108]

Sub-pathway: 2-oxobutanoate from pyruvate
Step 1 of 3: (R)-citramalate synthase (EC 2.3.3.21). Genes: SacazDRAFT_03737 (H8G9U6)
  pyruvate + acetyl-CoA + H2O = (3R)-citramalate + CoA + H(+) [RHEA:19045]

Sub-pathway: L-isoleucine from 2-oxobutanoate
Step 1 of 4: acetolactate synthase (EC 2.2.1.6). Genes: SacazDRAFT_03729 (H8G9T8), SacazDRAFT_03730 (H8G9T9)
  2 pyruvate + H(+) = (2S)-2-acetolactate + CO2 [RHEA:25249]
Step 2 of 4: ketol-acid reductoisomerase (NADP(+)) (EC 1.1.1.86); ketol-acid reductoisomerase [NAD(P)(+)] (EC 1.1.1.383). Genes: ilvC (SacazDRAFT_03731, H8G9U0)
  (2R)-2,3-dihydroxy-3-methylbutanoate + NADP(+) = (2S)-2-acetolactate + NADPH + H(+) [RHEA:22068]
  (2R,3R)-2,3-dihydroxy-3-methylpentanoate + NADP(+) = (S)-2-ethyl-2-hydroxy-3-oxobutanoate + NADPH + H(+) [RHEA:13493]
Step 3 of 4: dihydroxy-acid dehydratase (EC 4.2.1.9). Genes: ilvD (SacazDRAFT_03678, H8G9N9)
  (2R)-2,3-dihydroxy-3-methylbutanoate = 3-methyl-2-oxobutanoate + H2O [RHEA:24809]
  (2R,3R)-2,3-dihydroxy-3-methylpentanoate = (S)-3-methyl-2-oxopentanoate + H2O [RHEA:27694]
Step 3 of 4: dihydroxy-acid dehydratase (EC 4.2.1.9). Genes: ilvD (SacazDRAFT_03727, H8G9T6)
  (2R,3R)-2,3-dihydroxy-3-methylpentanoate = (S)-3-methyl-2-oxopentanoate + H2O [RHEA:27694]
  (2R)-2,3-dihydroxy-3-methylbutanoate = 3-methyl-2-oxobutanoate + H2O [RHEA:24809]
Step 4 of 4: branched-chain-amino-acid transaminase (EC 2.6.1.42). Genes: SacazDRAFT_03916 (H8GC04)
  L-isoleucine + 2-oxoglutarate = (S)-3-methyl-2-oxopentanoate + L-glutamate [RHEA:24801]
  L-leucine + 2-oxoglutarate = 4-methyl-2-oxopentanoate + L-glutamate [RHEA:18321]
  L-valine + 2-oxoglutarate = 3-methyl-2-oxobutanoate + L-glutamate [RHEA:24813]
